# Phosphotransferase system (PTS) - Pyruvatibacter mobilis
KEGG pathway pmob02060
Organism: Pyruvatibacter mobilis (Prokaryotes > Bacteria > Alphaproteobacteria > Pyruvatibacter)
Genes are placed on KEGG's reference pathway by orthology. The organism may not use every step.
Class: Environmental Information Processing > Membrane transport

The phosphoenolpyruvate (PEP)-dependent phosphotransferase system (PTS) is a major mechanism used by bacteria for uptake of carbohydrates, particularly hexoses, hexitols, and disaccharides, where the source of energy is from PEP. The PTS consists of two general components, enzyme I (EI) and histidine phosphocarrier protein (HPr), and of membrane-bound sugar specific permeases (enzymes II). Each enzyme II (EII) complex consists of one or two hydrophobic integral membrane domains (domains C and D) and two hydrophilic domains (domains A and B). EII complexes may exist as distinct proteins or as a single multidomain protein. The PTS catalyzes the uptake of carbohydrates and their conversion into their respective phosphoesters during transport. There are four successive phosphoryl transfers in the PTS. Initial autophosphorylation of EI, using PEP as a substrate, is followed by transfer of the phosphoryl group from EI to HPr. EIIA catalyzes the self-phosphoryl transfer from HPr after which the phosphoryl group is transferred to histidine or cysteine residues of EIIB. The sugar is transported through the membrane-bound EIIC and is phosphorylated by the appropriate sugar-specific EIIB.

Interactions and regulation (reference wiring, genes placed by orthology)
  Key: -> activation, -| inhibition, => induced expression, =| repressed expression, --- binding, -+- dissociation, ..> indirect effect, -/- lost interaction, ... state change.
  HG718_11945 [ptsH] -> HG718_11940 [manXa] (phosphorylation)
  HG718_11940 [manXa] is linked to D-Mannose 6-phosphate (relation type not given)
  D-Mannose is linked to HG718_11940 [manXa] (relation type not given)
  Nitrogen is linked to ptsN (relation type not given)

Genes
  HG718_11945: HPr family phosphocarrier protein [K02784]
  HG718_11940: PTS sugar transporter subunit IIA [K02793; EC 2.7.1.191]
  ptsP (HG718_01075): phosphoenolpyruvate--protein phosphotransferase [K08484; EC 2.7.3.9]
  ptsN (HG718_12240): PTS IIA-like nitrogen regulatory protein PtsN [K02806; EC 2.7.1.-]
